Myo-inositol degradation into D-glucuronate in Diceros bicornis minor

Class: Polyol metabolism. Proteins placed by automatic annotation (unreviewed entries).

Sub-pathway: D-glucuronate from myo-inositol
Step 1 of 1: inositol oxygenase (EC 1.13.99.1). Genes: HPG69_011825 (A0A7J7ES26)
  myo-inositol + O2 = D-glucuronate + H2O + H(+) [RHEA:23696]
